MapMan bin: Protein homeostasis > ubiquitin-proteasome system > ubiquitin-fold protein conjugation > ubiquitin conjugation (ubiquitylation) > ubiquitin-activating E1 protein (UBA)
Species: Oryza sativa Kitaake
Database: MapMan bin assignment (PLAZA 5.0)
Identifier: 19.2.2.1.2
Parent bin: Protein homeostasis > ubiquitin-proteasome system > ubiquitin-fold protein conjugation > ubiquitin conjugation (ubiquitylation)

Genes assigned to this bin (4):
OsKitaake12g004400 OsKitaake03g142700 OsKitaake11g001400 OsKitaake07g283600
